L-proline biosynthesis in Trichophyton tonsurans CBS 112818

Class: Amino-acid biosynthesis. Proteins placed by automatic annotation (unreviewed entries).

Sub-pathway: L-glutamate 5-semialdehyde from L-glutamate
Step 2 of 2: glutamate-5-semialdehyde dehydrogenase (EC 1.2.1.41). Genes: TESG_06012 (F2S586)
  L-glutamate 5-semialdehyde + phosphate + NADP(+) = L-glutamyl 5-phosphate + NADPH + H(+) [RHEA:19541]

Sub-pathway: L-glutamate 5-semialdehyde from L-ornithine
Step 1 of 1: ornithine aminotransferase (EC 2.6.1.13). Genes: TESG_07940 (F2SAP1)
  a 2-oxocarboxylate + L-ornithine = L-glutamate 5-semialdehyde + an L-alpha-amino acid [RHEA:13877]
